Pyrimidine salvage in Anaeromicropila herbilytica TB5

Genome GCF_016591975.1 (Clostridia); 9 of 11 orthologous groups present.

- Cdd, Cytidine deaminase (COG0295; EC 3.5.4.5): bsdtb5_RS20555 (WP_271713818.1, 143 aa)
- Upp, Uracil phosphoribosyltransferase (COG0035; EC 2.4.2.9): bsdtb5_RS06330 (WP_271715188.1, 209 aa)
- Udk, Uridine kinase (COG0572; EC 2.7.1.48): bsdtb5_RS08305 (WP_271715560.1, 204 aa), bsdtb5_RS11110 (WP_271712052.1, 327 aa), bsdtb5_RS17740 (WP_271716141.1, 551 aa)
- DeoA, Thymidine phosphorylase (COG0213; EC 2.4.2.4): bsdtb5_RS20550 (WP_271716154.1, 442 aa)
- NrdB, Ribonucleotide reductase beta subunit (COG0208; EC 1.17.4.1): bsdtb5_RS04020 (WP_271714769.1, 342 aa)
- NrdA, Ribonucleotide reductase alpha subunit (COG0209; EC 1.17.4.1): bsdtb5_RS04015 (WP_271714768.1, 763 aa)
- Tdk, Thymidine kinase (COG1435; EC 2.7.1.21): bsdtb5_RS10035 (WP_271715880.1, 186 aa)
- Udp, Uridine phosphorylase (COG2820; EC 2.4.2.3): bsdtb5_RS11405 (WP_271712109.1, 256 aa), bsdtb5_RS18965 (WP_271713527.1, 255 aa)
- URH1, Pyrimidine-specific ribonucleoside hydrolase (COG1957; EC 3.2.2.8): bsdtb5_RS11135 (WP_271712057.1, 547 aa)
Not found in this genome: SsnA (COG0402), PyrR (COG2065)
